Chorismate biosynthesis in Emergomyces africanus

Class: Metabolic intermediate biosynthesis. Proteins placed by automatic annotation (unreviewed entries).

Sub-pathway: chorismate from D-erythrose 4-phosphate and phosphoenolpyruvate
Step 1 of 7: 3-deoxy-7-phosphoheptulonate synthase (EC 2.5.1.54). Genes: ACJ72_01402 (A0A1B7P5F1)
  D-erythrose 4-phosphate + phosphoenolpyruvate + H2O = 7-phospho-2-dehydro-3-deoxy-D-arabino-heptonate + phosphate [RHEA:14717]
Step 6 of 7: 3-phosphoshikimate 1-carboxyvinyltransferase (EC 2.5.1.19); 3-dehydroquinate synthase (EC 4.2.3.4); 3-dehydroquinate dehydratase (EC 4.2.1.10); shikimate dehydrogenase (NADP(+)) (EC 1.1.1.25); shikimate kinase (EC 2.7.1.71). Genes: ACJ72_00264 (A0A1B7P8L0)
  3-phosphoshikimate + phosphoenolpyruvate = 5-O-(1-carboxyvinyl)-3-phosphoshikimate + phosphate [RHEA:21256]
  7-phospho-2-dehydro-3-deoxy-D-arabino-heptonate = 3-dehydroquinate + phosphate [RHEA:21968]
  3-dehydroquinate = 3-dehydroshikimate + H2O [RHEA:21096]
  shikimate + NADP(+) = 3-dehydroshikimate + NADPH + H(+) [RHEA:17737]
  shikimate + ATP = 3-phosphoshikimate + ADP + H(+) [RHEA:13121]
Step 7 of 7: chorismate synthase (EC 4.2.3.5). Genes: ACJ72_02250 (A0A1B7P303)
  5-O-(1-carboxyvinyl)-3-phosphoshikimate = chorismate + phosphate [RHEA:21020]
